Lanosterol biosynthesis in Phyllostomus discolor

Class: Terpene metabolism. Proteins placed by automatic annotation (unreviewed entries).

Sub-pathway: lanosterol from farnesyl diphosphate
Step 1 of 3: squalene synthase (EC 2.5.1.21). Genes: FDFT1 (A0A6J2MH14)
  2 (2E,6E)-farnesyl diphosphate + NADPH + H(+) = squalene + 2 diphosphate + NADP(+) [RHEA:32295]
  2 (2E,6E)-farnesyl diphosphate + NADH + H(+) = squalene + 2 diphosphate + NAD(+) [RHEA:32299]
  presqualene diphosphate + NADH + H(+) = squalene + diphosphate + NAD(+) [RHEA:22228]
  2 (2E,6E)-farnesyl diphosphate = presqualene diphosphate + diphosphate [RHEA:22672]
  presqualene diphosphate + NADPH + H(+) = squalene + diphosphate + NADP(+) [RHEA:22232]
Step 1 of 3: squalene synthase (EC 2.5.1.21). Genes: FDFT1 (A0A6J2MBW9)
  2 (2E,6E)-farnesyl diphosphate + NADH + H(+) = squalene + 2 diphosphate + NAD(+) [RHEA:32299]
  2 (2E,6E)-farnesyl diphosphate + NADPH + H(+) = squalene + 2 diphosphate + NADP(+) [RHEA:32295]
  presqualene diphosphate + NADH + H(+) = squalene + diphosphate + NAD(+) [RHEA:22228]
  2 (2E,6E)-farnesyl diphosphate = presqualene diphosphate + diphosphate [RHEA:22672]
  presqualene diphosphate + NADPH + H(+) = squalene + diphosphate + NADP(+) [RHEA:22232]
Step 2 of 3: squalene monooxygenase (EC 1.14.14.17). Genes: SQLE (A0A6J2NIK0)
  squalene + reduced [NADPH--hemoprotein reductase] + O2 = (S)-2,3-epoxysqualene + oxidized [NADPH--hemoprotein reductase] + H2O + H(+) [RHEA:25282]
